Nitrate reduction (assimilation) in Chitinasiproducens palmae

Class: Nitrogen metabolism. Proteins placed by automatic annotation (unreviewed entries).

Other members. Genes: SAMN05216551_10653 (A0A1H2PPR2)
